# Protein biosynthesis > ribosome biogenesis > large ribosomal subunit (LSU) > LSU proteome > component RPL24

Organism: Vanilla planifolia
Source: MapMan bin assignment (PLAZA 5.0)

Genes assigned to this bin (2):
- HPP92_003875
- HPP92_003890

Identifier: 17.1.2.1.25
Parent bin: Protein biosynthesis > ribosome biogenesis > large ribosomal subunit (LSU) > LSU proteome
